folate transformations II

Organism: Eucalyptus grandis
Source: EgrandisCyc enzyme list, placed on PMN pathways by enzyme name (computationally predicted pathway/genome database)

Reaction steps:
1. L-serine + a tetrahydrofolate <=> glycine + a 5,10-methylenetetrahydrofolate + H2O (EC 2.1.2.1; GLYOHMETRANS-RXN)
   enzyme: 5,10-methylenetetrahydrofolate:glycine hydroxymethyltransferase, encoded by Eucgr.H02679, Eucgr.E00610, Eucgr.F03735, Eucgr.F02167, Eucgr.F02884, Eucgr.E00603, Eucgr.I00580, Eucgr.I00584, Eucgr.I02741, Eucgr.L01968, Eucgr.K00733
   follows step 3, 6
2. a 5,10-methylenetetrahydrofolate + dUMP => dTMP + a 7,8-dihydrofolate (EC 2.1.1.45; THYMIDYLATESYN-RXN)
   enzyme: thymidylate synthase, encoded by Eucgr.G01624, Eucgr.A01332, Eucgr.F01594
   follows step 4
3. a 7,8-dihydrofolate + NADPH + H+ => a tetrahydrofolate + NADP+ (EC 1.5.1.3; DIHYDROFOLATEREDUCT-RXN)
   enzyme: dihydrofolate reductase, encoded by Eucgr.G01624, Eucgr.A02175, Eucgr.A01332, Eucgr.F00401, Eucgr.F01594
4. glycine + a tetrahydrofolate + NAD+ => a 5,10-methylenetetrahydrofolate + ammonium + CO2 + NADH (EC 1.4.1.27; GCVMULTI-RXN)
   enzyme: gcv system, encoded by Eucgr.D00982, Eucgr.E04249
   follows step 6
5. a 5,10-methylenetetrahydrofolate + H+ + NADH => a 5-methyltetrahydrofolate + NAD+ (EC 1.5.1.20; 1.5.1.20-RXN)
   enzyme: 5,10-methylenetetrahydrofolate reductase, encoded by Eucgr.A00394, Eucgr.A00395
   follows step 1
6. L-homocysteine + a 5-methyltetrahydrofolate => L-methionine + a tetrahydrofolate (EC 2.1.1.13; HOMOCYSMETB12-RXN)
   no enzyme is linked to this step in the database
7. a tetrahydrofolate + ATP + formate <=> an N10-formyltetrahydrofolate + ADP + phosphate (EC 6.3.4.3; FORMATETHFLIG-RXN)
   enzyme: formate:tetrahydropteroylpolyglutamate ligase, encoded by Eucgr.B02610
8. a 5,10-methylenetetrahydrofolate + NADP+ <=> a 5,10-methenyltetrahydrofolate + NADPH (EC 1.5.1.5; METHYLENETHFDEHYDROG-NADP-RXN)
   enzyme: methylenetetrahydrofolate dehydrogenase, encoded by Eucgr.E00181, Eucgr.E03447, Eucgr.E00183, Eucgr.J01713, Eucgr.J01717, Eucgr.J01710, Eucgr.J01714, Eucgr.K01319, Eucgr.K03460
   follows step 1, 4
9. a (6S)-5-formyltetrahydrofolate + ATP => a 5,10-methenyltetrahydrofolate + ADP + phosphate (EC 6.3.3.2; 5-FORMYL-THF-CYCLO-LIGASE-RXN)
   enzyme: 5-formyltetrahydrofolate cyclo-ligase, encoded by Eucgr.A01786, Eucgr.B00384, Eucgr.K00936, Eucgr.K00933
   follows step 10
10. a 5,10-methenyltetrahydrofolate + H2O => a (6S)-5-formyltetrahydrofolate + H+ (RXN-6321)
   no enzyme is linked to this step in the database
   follows step 8
11. a 5,10-methenyltetrahydrofolate + H2O <=> an N10-formyltetrahydrofolate + H+ (EC 3.5.4.9; METHENYLTHFCYCLOHYDRO-RXN)
   enzyme: methenyltetrahydrofolate cyclohydrolase, encoded by Eucgr.E00181, Eucgr.E03447, Eucgr.E00183, Eucgr.J01713, Eucgr.J01717, Eucgr.J01710, Eucgr.J01714, Eucgr.K01319, Eucgr.K03460
   follows step 9, 8

Genes (34): Eucgr.H02679, Eucgr.E00610, Eucgr.F03735, Eucgr.F02167, Eucgr.F02884, Eucgr.E00603, Eucgr.I00580, Eucgr.I00584, Eucgr.I02741, Eucgr.L01968, Eucgr.K00733, Eucgr.G01624, Eucgr.A01332, Eucgr.F01594, Eucgr.A02175, Eucgr.F00401, Eucgr.D00982, Eucgr.E04249, Eucgr.A00394, Eucgr.A00395, Eucgr.B02610, Eucgr.E00181, Eucgr.E03447, Eucgr.E00183, Eucgr.J01713, Eucgr.J01717, Eucgr.J01710, Eucgr.J01714, Eucgr.K01319, Eucgr.K03460, Eucgr.A01786, Eucgr.B00384, Eucgr.K00936, Eucgr.K00933

Identifier: PWY-3841
Pathway class: Folate Transformations
Evidence in the reference record: computational

Summary (from the reference record of this pathway):
General information: The formation of the formyl and methyl derivatives of tetrahydrofolate (vitamin B9) (tetrahydrofolate biosynthesis II) directly involved in or representing sidesteps of the biosynthesis of this vital cofactors [PMID 9190084] [PMID 10785666] is displayed in this pathway. Folates are involved in a wide range of key metabolic functions in plants [PMID 11960743] [PMID 12644692] mediating fluxes through C1-pathways with a high demand for methylated compounds such as secondary metabolites [PMID 11337394]. Plants prefer the polyglutamylated forms of folates (compare folate polyglutamylation, folate polyglutamylation II) since the turnover rate of those compounds is markedly increased [PMID 9190084] and meets the high demands for folates as observed in plants [PMID 11960743]. In addition the conjugated forms of folate facilitate the retention of the vitamin within the cell and its subcellular compartments [PMID 1916088]. The plant enzymes involved in this pathway, although essentially catalyzing the same steps, have been found to differ in many regards from their bacterial counterparts [PMID 9190084] [PMID 14745019] [PMID 15500462]. Special information: Folates are tripartite molecules and are made up of pterin, p-aminobenzoate (pPABA) and glutamate moieties. The one-carbon units are either attached to the N-5 of the pterin moietie, to the N-10 of the pPAPA moiety or are brigded in between those two (e.g. 5,10-methenyl or methylene-THF). The different forms of folates are jointly connected and easily convertible into each other through a tight network of reactions (folate transformations I). Most of the enzymes have been identified in plants but some of them such as the formyltetrahydrofolate deformylase, presumably involved in the mutual conversion of tetrahydrofolate and its 10-formyl derivative remain to be demonstrated. Among the many folates (6S)-5-formyl-tetrahydrofolate mono-L-glutamate is the most enigmatic compound involved in the folate biosynthesis. (6S)-5-formyl-tetrahydrofolate mono-L-glutamate is the only folate derivative that does not serve as a cofactor in the C1-metabolism, but it is the most frequent and stable form of folates found in plants [PMID 8480361]. Moreover, (6S)-5-formyl-tetrahydrofolate mono-L-glutamate is known to inhibit most of the folate dependent enzymes at physiological concentrations. The biological role of this compound is still poorly understood but it has been discussed as factor involved in the regulation of essential biosynthetic steps such as the formation of serine during photorespiration [PMID 15888445] [PMID 12207015]. The complete set of folate enzymes is only present in mitochondria. However, the recent discovery that folylpolyglutamate synthases are present in cytosol, mitochondria and plastids with each of them encoded by a different gene in Arabidopsis thaliana [PMID 11752472] points to the fact that at least parts of the pathway can be carried out independently in those compartments. Interestingly, the enzyme hydrolyzing the polyglutamylated folates (γ-glutamyl hydrolase) has been found to be an extracellular enzyme in plants [PMID 8912628]. Consequently, the transport and exact conversion of folates and their derivatives within the different cell compartments and their regulation pattern remains to be clarified before successfully attempting the endeavor to genetically engineer this pathway.
